RNA processing > RNA 3'-end processing > snRNA maturation > DSP snRNA processing complex > nuclease component CPSF73-I
Triticum aestivum, MapMan bin assignment (PLAZA 5.0)

Identifier: 16.3.2.1.5
Parent bin: RNA processing > RNA 3'-end processing > snRNA maturation > DSP snRNA processing complex

Genes assigned to this bin (8):
- LOC123087530 (cleavage and polyadenylation specificity factor subunit 3-I)
- LOC123104789 (cleavage and polyadenylation specificity factor subunit 3-I-like)
- LOC123113071 (cleavage and polyadenylation specificity factor subunit 3-I)
- LOC123114298 (cleavage and polyadenylation specificity factor subunit 3-I)
- LOC123114403 (cleavage and polyadenylation specificity factor subunit 3-I)
- LOC123122590 (cleavage and polyadenylation specificity factor subunit 3-I)
- LOC123123964 (cleavage and polyadenylation specificity factor subunit 3-I)
- TraesCS4A03G0839800
